Organism: Solanum lycopersicum
Source: MapMan bin assignment (PLAZA 5.0)

Component (1):
LOC101251806

Component (1):
- LOC101261303 (uncharacterized LOC101261303)

Component (1):
- LOC101246276 (uncharacterized LOC101246276)

MapMan bin: RNA processing > RNA modification > tRNA methylation > TRM7-TRM732/TRM734 tRNA cytidine/guanosine-methyltransferase complex
Identifier: 16.5.7.2
Parent bin: RNA processing > RNA modification > tRNA methylation
Child terms with annotated genes: RNA processing > RNA modification > tRNA methylation > TRM7-TRM732/TRM734 tRNA cytidine/guanosine-methyltransferase complex > component TRM7 (1); RNA processing > RNA modification > tRNA methylation > TRM7-TRM732/TRM734 tRNA cytidine/guanosine-methyltransferase complex > component TRM732 (1); RNA processing > RNA modification > tRNA methylation > TRM7-TRM732/TRM734 tRNA cytidine/guanosine-methyltransferase complex > component TRM734 (1)
